Galactose metabolism in Bradyrhizobium amphicarpaeae

Class: Carbohydrate metabolism. Proteins placed by automatic annotation (unreviewed entries).

Member: UDP-glucose 4-epimerase (EC 5.1.3.2). Genes: galE (CIT40_03565, A0A2U8PN06), galE (CIT40_21650, A0A2U8PXJ1)
  UDP-alpha-D-glucose = UDP-alpha-D-galactose [RHEA:22168]
